Non-homologous end-joining - Solitalea lacus
KEGG pathway slas03450
Organism: Solitalea lacus (Prokaryotes > Bacteria > Bacteroidota > Solitalea)
The steps and any description are KEGG's general ones. This genome's genes are matched to them by orthology.
Class: Genetic Information Processing > Replication and repair

Nonhomologous end joining (NHEJ) eliminates DNA double-strand breaks (DSBs) by direct ligation. NHEJ involves binding of the KU heterodimer to double-stranded DNA ends, recruitment of DNA-PKcs (MRX complex in yeast), processing of ends, and recruitment of the DNA ligase IV (LIG4)-XRCC4 complex, which brings about ligation. A recent study shows that bacteria accomplish NHEJ using just two proteins (Ku and DNA ligase), whereas eukaryotes require many factors. NHEJ repairs DSBs at all stages of the cell cycle, bringing about the ligation of two DNA DSBs without the need for sequence homology, and so is error-prone.

Genes:
L2B55_04970: Ku protein [K10979]
ligD (L2B55_04965): DNA ligase D [K01971; EC 6.5.1.1]
